Lipoic acid metabolism - Mesocricetus auratus (golden hamster)
KEGG pathway maua00785
Organism: Mesocricetus auratus (golden hamster) (Eukaryotes > Animals > Mammals > Rodents)
Genes are placed on KEGG's reference pathway by orthology. The organism may not use every step.
Class: Metabolism > Metabolism of cofactors and vitamins

Pyruvate oxidation, pyruvate => acetyl-CoA (module M00307, complete in this genome)
1) Pyruvate + Thiamin diphosphate => 2-(alpha-Hydroxyethyl)thiamine diphosphate. Pyruvate + Thiamin diphosphate <=> 2-(alpha-Hydroxyethyl)thiamine diphosphate + CO2 (R00014, EC 1.2.4.1). Catalysed by pyruvate dehydrogenase E1 component subunit alpha: Pdha2 (101826990), Pdha1 (101830244); pyruvate dehydrogenase E1 component subunit beta: Pdhb (101844675).
2) 2-(alpha-Hydroxyethyl)thiamine diphosphate + Enzyme N6-(lipoyl)lysine <=> [Dihydrolipoyllysine-residue acetyltransferase] S-acetyldihydrolipoyllysine + Thiamin diphosphate (R03270, EC 1.2.4.1). Catalysed by pyruvate dehydrogenase E1 component subunit alpha: Pdha2, Pdha1; pyruvate dehydrogenase E1 component subunit beta: Pdhb.
3) [Dihydrolipoyllysine-residue acetyltransferase] S-acetyldihydrolipoyllysine => Acetyl-CoA + Enzyme N6-(dihydrolipoyl)lysine. Acetyl-CoA + Enzyme N6-(dihydrolipoyl)lysine <=> CoA + [Dihydrolipoyllysine-residue acetyltransferase] S-acetyldihydrolipoyllysine (R02569, EC 2.3.1.12). Catalysed by pyruvate dehydrogenase E2 component (dihydrolipoyllysine-residue acetyltransferase): Dlat (101836522).
* Alternative to steps 1-3: Pyruvate => Acetyl-CoA. Pyruvate + CoA + NAD+ <=> Acetyl-CoA + CO2 + NADH + H+ (R00209, EC 1.2.1.104). Catalysed by pyruvate dehydrogenase E1 component subunit alpha: Pdha2, Pdha1; pyruvate dehydrogenase E1 component subunit beta: Pdhb; dihydrolipoyl dehydrogenase: Dld (101831240); pyruvate dehydrogenase E2 component (dihydrolipoyllysine-residue acetyltransferase): Dlat.
4) Enzyme N6-(dihydrolipoyl)lysine <=> Enzyme N6-(lipoyl)lysine. Enzyme N6-(dihydrolipoyl)lysine + NAD+ <=> Enzyme N6-(lipoyl)lysine + NADH + H+ (R07618, EC 1.8.1.4). Catalysed by dihydrolipoyl dehydrogenase: Dld.

Glycine cleavage system (module M00621, complete in this genome)
1) Glycine + Lipoylprotein <=> [Protein]-S8-aminomethyldihydrolipoyllysine + CO2 (R03425, EC 1.4.4.2). Catalysed by glycine cleavage system P protein (glycine dehydrogenase): Gldc (101825783).
2) [Protein]-S8-aminomethyldihydrolipoyllysine + Tetrahydrofolate <=> Dihydrolipoylprotein + 5,10-Methylenetetrahydrofolate + Ammonia (R04125, EC 2.1.2.10). Catalysed by glycine cleavage system T protein (aminomethyltransferase): Amt (101839922).
3) Dihydrolipoylprotein <=> Lipoylprotein. Dihydrolipoylprotein + NAD+ <=> Lipoylprotein + NADH + H+ (R03815, EC 1.8.1.4). Catalysed by dihydrolipoyl dehydrogenase: Dld.
4) From the substrate of step 2: Glycine + Tetrahydrofolate => Ammonia + 5,10-Methylenetetrahydrofolate. Glycine + Tetrahydrofolate + NAD+ <=> 5,10-Methylenetetrahydrofolate + Ammonia + CO2 + NADH + H+ (R01221, EC 1.4.1.27). Catalysed by glycine cleavage system P protein (glycine dehydrogenase): Gldc; dihydrolipoyl dehydrogenase: Dld; glycine cleavage system T protein (aminomethyltransferase): Amt; glycine cleavage system H protein: Gcsh (101830966).

Lipoic acid biosynthesis, animals and bacteria, octanoyl-ACP => dihydrolipoyl-H => dihydrolipoyl-E2 (module M00883, complete in this genome)
1) Octanoyl-[acp] => [Glycine cleavage system H]-N6-octanoyl-L-lysine. Octanoyl-[acp] + Glycine cleavage system H <=> [Glycine cleavage system H]-N6-octanoyl-L-lysine + Acyl-carrier protein (R12428, EC 2.3.1.181). Catalysed by lipoyl(octanoyl) transferase 2: Lipt2 (101833253).
2) [Glycine cleavage system H]-N6-octanoyl-L-lysine => Dihydrolipoylprotein. [Glycine cleavage system H]-N6-octanoyl-L-lysine + [Fe-S] cluster scaffold protein carrying a [4Fe-4S]2+ cluster + 2 S-Adenosyl-L-methionine + 2 Reduced [2Fe-2S] ferredoxin + 8 H+ <=> Dihydrolipoylprotein + [Fe-S] cluster scaffold protein + 2 Hydrogen sulfide + 4 Fe2+ + 2 L-Methionine + 2 5'-Deoxyadenosine + 2 Oxidized [2Fe-2S] ferredoxin (R12424, EC 2.8.1.8). Catalysed by lipoyl synthase: Lias (101827933).
3) Dihydrolipoylprotein => Enzyme N6-(dihydrolipoyl)lysine. Dihydrolipoylprotein + Lipoyl-carrier protein E2 <=> Glycine cleavage system H + Enzyme N6-(dihydrolipoyl)lysine (R12432, EC 2.3.1.204). Catalysed by lipoyltransferase 1: Lipt1 (101830605).

Lipoic acid biosynthesis, plants and bacteria, octanoyl-ACP => dihydrolipoyl-E2/H (module M00881, partly present)
1) Octanoyl-[acp] => [Lipoyl-carrier protein E2]-N6-octanoyl-L-lysine. Octanoyl-[acp] + Lipoyl-carrier protein E2 <=> [Lipoyl-carrier protein E2]-N6-octanoyl-L-lysine + Acyl-carrier protein (R12427, EC 2.3.1.181). Catalysed by lipoyltransferase 1: Lipt1.
2) [Lipoyl-carrier protein E2]-N6-octanoyl-L-lysine => Enzyme N6-(dihydrolipoyl)lysine. [Lipoyl-carrier protein E2]-N6-octanoyl-L-lysine + [Fe-S] cluster scaffold protein carrying a [4Fe-4S]2+ cluster + 2 S-Adenosyl-L-methionine + 2 Reduced [2Fe-2S] ferredoxin + 8 H+ <=> Enzyme N6-(dihydrolipoyl)lysine + [Fe-S] cluster scaffold protein + 2 Hydrogen sulfide + 4 Fe2+ + 2 L-Methionine + 2 5'-Deoxyadenosine + 2 Oxidized [2Fe-2S] ferredoxin (R12423, EC 2.8.1.8). Catalysed by lipoyl synthase: Lias.
3) From the substrate of step 1: Octanoyl-[acp] => [Glycine cleavage system H]-N6-octanoyl-L-lysine. Reaction R12428 (Lipt2), as in step 1 of module M00883.
4) [Glycine cleavage system H]-N6-octanoyl-L-lysine => Dihydrolipoylprotein. Reaction R12424 (Lias), as in step 2 of module M00883.

Further reactions
* Links Enzyme N6-(dihydrolipoyl)lysine + 2-Methylpropanoyl-CoA and [Dihydrolipoyllysine-residue (2-methylpropanoyl)transferase] S-(2-methylpropanoyl)dihydrolipoyllysine. 2-Methylpropanoyl-CoA + Enzyme N6-(dihydrolipoyl)lysine <=> CoA + [Dihydrolipoyllysine-residue (2-methylpropanoyl)transferase] S-(2-methylpropanoyl)dihydrolipoyllysine (R02662, EC 2.3.1.168). Catalysed by 2-oxoisovalerate dehydrogenase E2 component (dihydrolipoyl transacylase): Dbt (101832730).
* Links Enzyme N6-(dihydrolipoyl)lysine + (S)-2-Methylbutanoyl-CoA and [Dihydrolipoyllysine-residue (2-methylpropanoyl)transferase] S-(2-methylbutanoyl)dihydrolipoyllysine. (S)-2-Methylbutanoyl-CoA + Enzyme N6-(dihydrolipoyl)lysine <=> CoA + [Dihydrolipoyllysine-residue (2-methylpropanoyl)transferase] S-(2-methylbutanoyl)dihydrolipoyllysine (R03174, EC 2.3.1.168). Catalysed by 2-oxoisovalerate dehydrogenase E2 component (dihydrolipoyl transacylase): Dbt.
* Links Enzyme N6-(dihydrolipoyl)lysine + 3-Methylbutanoyl-CoA and [Dihydrolipoyllysine-residue (2-methylpropanoyl)transferase] S-(3-methylbutanoyl)dihydrolipoyllysine. 3-Methylbutanoyl-CoA + Enzyme N6-(dihydrolipoyl)lysine <=> CoA + [Dihydrolipoyllysine-residue (2-methylpropanoyl)transferase] S-(3-methylbutanoyl)dihydrolipoyllysine (R04097, EC 2.3.1.168). Catalysed by 2-oxoisovalerate dehydrogenase E2 component (dihydrolipoyl transacylase): Dbt.
* 2-Oxoglutarate + Thiamin diphosphate => 3-Carboxy-1-hydroxypropyl-ThPP. 2-Oxoglutarate + Thiamin diphosphate <=> 3-Carboxy-1-hydroxypropyl-ThPP + CO2 (R00621, EC 1.2.4.2). Catalysed by 2-oxoglutarate dehydrogenase E1 component: Ogdhl (101830451), Ogdh (101835907).
* 3-Carboxy-1-hydroxypropyl-ThPP + Enzyme N6-(lipoyl)lysine <=> [Dihydrolipoyllysine-residue succinyltransferase] S-succinyldihydrolipoyllysine + Thiamin diphosphate (R03316, EC 1.2.4.2). Catalysed by 2-oxoglutarate dehydrogenase E1 component: Ogdhl, Ogdh.
* Links Thiamin diphosphate + 3-Methyl-2-oxobutanoic acid and 2-Methyl-1-hydroxypropyl-ThPP. 3-Methyl-2-oxobutanoic acid + Thiamin diphosphate <=> 2-Methyl-1-hydroxypropyl-ThPP + CO2 (R07599, EC 1.2.4.4). Catalysed by 2-oxoisovalerate dehydrogenase E1 component subunit alpha: Bckdha (101835122); 2-oxoisovalerate dehydrogenase E1 component subunit beta: Bckdhb (101837870).
* Links 2-Methyl-1-hydroxypropyl-ThPP + Enzyme N6-(lipoyl)lysine and Thiamin diphosphate + [Dihydrolipoyllysine-residue (2-methylpropanoyl)transferase] S-(2-methylpropanoyl)dihydrolipoyllysine. 2-Methyl-1-hydroxypropyl-ThPP + Enzyme N6-(lipoyl)lysine <=> [Dihydrolipoyllysine-residue (2-methylpropanoyl)transferase] S-(2-methylpropanoyl)dihydrolipoyllysine + Thiamin diphosphate (R07600, EC 1.2.4.4). Catalysed by 2-oxoisovalerate dehydrogenase E1 component subunit alpha: Bckdha; 2-oxoisovalerate dehydrogenase E1 component subunit beta: Bckdhb.
* Links Thiamin diphosphate + 4-Methyl-2-oxopentanoate and 3-Methyl-1-hydroxybutyl-ThPP. 4-Methyl-2-oxopentanoate + Thiamin diphosphate <=> 3-Methyl-1-hydroxybutyl-ThPP + CO2 (R07601, EC 1.2.4.4). Catalysed by 2-oxoisovalerate dehydrogenase E1 component subunit alpha: Bckdha; 2-oxoisovalerate dehydrogenase E1 component subunit beta: Bckdhb.
* Links 3-Methyl-1-hydroxybutyl-ThPP + Enzyme N6-(lipoyl)lysine and Thiamin diphosphate + [Dihydrolipoyllysine-residue (2-methylpropanoyl)transferase] S-(3-methylbutanoyl)dihydrolipoyllysine. 3-Methyl-1-hydroxybutyl-ThPP + Enzyme N6-(lipoyl)lysine <=> [Dihydrolipoyllysine-residue (2-methylpropanoyl)transferase] S-(3-methylbutanoyl)dihydrolipoyllysine + Thiamin diphosphate (R07602, EC 1.2.4.4). Catalysed by 2-oxoisovalerate dehydrogenase E1 component subunit alpha: Bckdha; 2-oxoisovalerate dehydrogenase E1 component subunit beta: Bckdhb.
* Links Thiamin diphosphate + (S)-3-Methyl-2-oxopentanoic acid and 2-Methyl-1-hydroxybutyl-ThPP. (S)-3-Methyl-2-oxopentanoic acid + Thiamin diphosphate <=> 2-Methyl-1-hydroxybutyl-ThPP + CO2 (R07603, EC 1.2.4.4). Catalysed by 2-oxoisovalerate dehydrogenase E1 component subunit alpha: Bckdha; 2-oxoisovalerate dehydrogenase E1 component subunit beta: Bckdhb.
* Links 2-Methyl-1-hydroxybutyl-ThPP + Enzyme N6-(lipoyl)lysine and Thiamin diphosphate + [Dihydrolipoyllysine-residue (2-methylpropanoyl)transferase] S-(2-methylbutanoyl)dihydrolipoyllysine. 2-Methyl-1-hydroxybutyl-ThPP + Enzyme N6-(lipoyl)lysine <=> [Dihydrolipoyllysine-residue (2-methylpropanoyl)transferase] S-(2-methylbutanoyl)dihydrolipoyllysine + Thiamin diphosphate (R07604, EC 1.2.4.4). Catalysed by 2-oxoisovalerate dehydrogenase E1 component subunit alpha: Bckdha; 2-oxoisovalerate dehydrogenase E1 component subunit beta: Bckdhb.
* Thiamin diphosphate + 2-Oxoadipate => 4-Carboxy-1-hydroxybutyryl-ThPP. 2-Oxoadipate + Thiamin diphosphate <=> 4-Carboxy-1-hydroxybutyryl-ThPP + CO2 (R13166, EC 1.2.4.-). Catalysed by 2-oxoadipate dehydrogenase E1 component: Dhtkd1 (101828306).
* 4-Carboxy-1-hydroxybutyryl-ThPP + Enzyme N6-(lipoyl)lysine <=> [Dihydrolipoyllysine-residue succinyltransferase] S-glutaryldihydrolipoyllysine + Thiamin diphosphate (R13167, EC 1.2.4.-). Catalysed by 2-oxoadipate dehydrogenase E1 component: Dhtkd1.
* [Dihydrolipoyllysine-residue succinyltransferase] S-glutaryldihydrolipoyllysine => Enzyme N6-(dihydrolipoyl)lysine + Glutaryl-CoA. Glutaryl-CoA + Enzyme N6-(dihydrolipoyl)lysine <=> CoA + [Dihydrolipoyllysine-residue succinyltransferase] S-glutaryldihydrolipoyllysine (R02571, EC 2.3.1.61). Catalysed by 2-oxoglutarate dehydrogenase E2 component (dihydrolipoamide succinyltransferase): Dlst (101833467).
* [Dihydrolipoyllysine-residue succinyltransferase] S-succinyldihydrolipoyllysine => Succinyl-CoA + Enzyme N6-(dihydrolipoyl)lysine. Succinyl-CoA + Enzyme N6-(dihydrolipoyl)lysine <=> CoA + [Dihydrolipoyllysine-residue succinyltransferase] S-succinyldihydrolipoyllysine (R02570, EC 2.3.1.61). Catalysed by 2-oxoglutarate dehydrogenase E2 component (dihydrolipoamide succinyltransferase): Dlst.
* (R)-Lipoate => Lipoyl-AMP. ATP + (R)-Lipoate <=> Diphosphate + Lipoyl-AMP (R07770, EC 6.3.1.20). Catalysed by medium-chain acyl-CoA ligase / lipoate-activating enzyme: Acsm1 (101829208).
* Lipoyl-AMP => Enzyme N6-(lipoyl)lysine. Lipoyl-AMP + Lipoyl-carrier protein E2 <=> Enzyme N6-(lipoyl)lysine + AMP (R12450). Catalysed by lipoyltransferase 1: Lipt1.

Modules complete in this genome
* Glycine cleavage system (M00621)
* Pyruvate oxidation, pyruvate => acetyl-CoA (M00307)
* Lipoic acid biosynthesis, eukaryotes, octanoyl-ACP => dihydrolipoyl-H (M00882)
* Lipoic acid biosynthesis, animals and bacteria, octanoyl-ACP => dihydrolipoyl-H => dihydrolipoyl-E2 (M00883)
